MapMan bin: Protein homeostasis > proteolysis > cysteine-type peptidase activities > C26-class gamma-glutamyl peptidase
Species: Oryza sativa ssp. indica
Database: MapMan bin assignment (PLAZA 5.0)
Identifier: 19.4.1.5
Parent bin: Protein homeostasis > proteolysis > cysteine-type peptidase activities

Genes assigned to this bin (3):
- OsR498G0306817500.01
- OsR498G0917483900.01
- OsR498G0203088200.01
